L-leucine biosynthesis in Helicobacter macacae MIT 99-5501

Class: Amino-acid biosynthesis. Proteins placed by automatic annotation (unreviewed entries).

Sub-pathway: L-leucine from 3-methyl-2-oxobutanoate
Step 1 of 4: 2-isopropylmalate synthase (EC 2.3.3.13). Genes: leuA (HMPREF2086_00963, V8C9X1)
  3-methyl-2-oxobutanoate + acetyl-CoA + H2O = (2S)-2-isopropylmalate + CoA + H(+) [RHEA:21524]
Step 2 of 4: 3-isopropylmalate dehydratase (EC 4.2.1.33). Genes: leuC (HMPREF2086_01825, V8C584), leuD (HMPREF2086_00758, V8CBC3)
  (2R,3S)-3-isopropylmalate = (2S)-2-isopropylmalate [RHEA:32287]
Step 3 of 4: 3-isopropylmalate dehydrogenase (EC 1.1.1.85). Genes: leuB (HMPREF2086_00757, V8CAJ0)
  (2R,3S)-3-isopropylmalate + NAD(+) = 4-methyl-2-oxopentanoate + CO2 + NADH [RHEA:32271]
Step 4 of 4: branched-chain-amino-acid transaminase (EC 2.6.1.42). Genes: ilvE (HMPREF2086_01119, V8C8H2)
  L-valine + 2-oxoglutarate = 3-methyl-2-oxobutanoate + L-glutamate [RHEA:24813]
  L-isoleucine + 2-oxoglutarate = (S)-3-methyl-2-oxopentanoate + L-glutamate [RHEA:24801]
  L-leucine + 2-oxoglutarate = 4-methyl-2-oxopentanoate + L-glutamate [RHEA:18321]
